Pathway: Pyruvate metabolism - Burkholderia arboris
KEGG pathway bari00620
Organism: Burkholderia arboris (Prokaryotes > Bacteria > Betaproteobacteria > Burkholderia)
Genes are placed on KEGG's reference pathway by orthology. The organism may not use every step.
Class: Metabolism > Carbohydrate metabolism

## Pyruvate oxidation, pyruvate => acetyl-CoA (module M00307, complete in this genome)
(1) Pyruvate + Thiamin diphosphate => 2-(alpha-Hydroxyethyl)thiamine diphosphate. Pyruvate + Thiamin diphosphate <=> 2-(alpha-Hydroxyethyl)thiamine diphosphate + CO2 (R00014, EC 1.2.4.1). Catalysed by pyruvate dehydrogenase E1 component: aceE (NLX30_12490), mdeB (NLX30_21230), aceE (NLX30_27745), mdeB (NLX30_28690).
(2) 2-(alpha-Hydroxyethyl)thiamine diphosphate + Enzyme N6-(lipoyl)lysine <=> [Dihydrolipoyllysine-residue acetyltransferase] S-acetyldihydrolipoyllysine + Thiamin diphosphate (R03270, EC 1.2.4.1). Catalysed by pyruvate dehydrogenase E1 component: aceE, mdeB.
(3) [Dihydrolipoyllysine-residue acetyltransferase] S-acetyldihydrolipoyllysine <=> Acetyl-CoA + Enzyme N6-(dihydrolipoyl)lysine. Acetyl-CoA + Enzyme N6-(dihydrolipoyl)lysine <=> CoA + [Dihydrolipoyllysine-residue acetyltransferase] S-acetyldihydrolipoyllysine (R02569, EC 2.3.1.12). Catalysed by pyruvate dehydrogenase E2 component (dihydrolipoyllysine-residue acetyltransferase): NLX30_10825, aceF (NLX30_12485), aceF (NLX30_28695).
  Alternative to steps 1-3: Pyruvate => Acetyl-CoA. Pyruvate + CoA + NAD+ <=> Acetyl-CoA + CO2 + NADH + H+ (R00209, EC 1.2.1.104). Catalysed by pyruvate dehydrogenase E1 component: aceE, mdeB; dihydrolipoyl dehydrogenase: lpdA (NLX30_06380), lpdA (NLX30_08095), lpdA (NLX30_12480), lpdA (NLX30_28700); pyruvate dehydrogenase E2 component (dihydrolipoyllysine-residue acetyltransferase): NLX30_10825, aceF.
(4) Enzyme N6-(dihydrolipoyl)lysine <=> Enzyme N6-(lipoyl)lysine. Enzyme N6-(dihydrolipoyl)lysine + NAD+ <=> Enzyme N6-(lipoyl)lysine + NADH + H+ (R07618, EC 1.8.1.4). Catalysed by dihydrolipoyl dehydrogenase: lpdA.

## CAM (Crassulacean acid metabolism), dark (module M00168, complete in this genome)
(1) Phosphoenolpyruvate + CO2 => Oxaloacetate. Orthophosphate + Oxaloacetate <=> H2O + Phosphoenolpyruvate + CO2 (R00345, EC 4.1.1.31). Catalysed by phosphoenolpyruvate carboxylase: ppc (NLX30_14290).
(2) Oxaloacetate <=> (S)-Malate. (S)-Malate + NAD+ <=> Oxaloacetate + NADH + H+ (R00342, EC 1.1.1.37). Catalysed by malate dehydrogenase: NLX30_33620.

## Further reactions
  (S)-Malate <=> Pyruvate + CO2. (S)-Malate + NADP+ <=> Pyruvate + CO2 + NADPH + H+ (R00216, EC 1.1.1.40). Catalysed by malate dehydrogenase (oxaloacetate-decarboxylating)(NADP+): NLX30_01375, NLX30_03005, NLX30_20330.
  Acetyl-CoA <=> Acetyl phosphate. Acetyl-CoA + Orthophosphate <=> CoA + Acetyl phosphate (R00230, EC 2.3.1.8). Catalysed by phosphate acetyltransferase: pta (NLX30_32770).
  Pyruvate <=> Phosphoenolpyruvate. ATP + Pyruvate + H2O <=> AMP + Phosphoenolpyruvate + Orthophosphate (R00199, EC 2.7.9.2). Catalysed by pyruvate, water dikinase: ppsA (NLX30_11680).
  Phosphoenolpyruvate => Pyruvate. ATP + Pyruvate <=> ADP + Phosphoenolpyruvate (R00200, EC 2.7.1.40). Catalysed by pyruvate kinase: pyk (NLX30_15325).
  Acetyl phosphate => Acetate. Acetyl phosphate + H2O <=> Acetate + Orthophosphate (R00317, EC 3.6.1.7). Catalysed by acylphosphatase: NLX30_23480.
  Acetate <=> Acetyl adenylate. ATP + Acetate <=> Diphosphate + Acetyl adenylate (R00316, EC 6.2.1.1). Catalysed by acetyl-CoA synthetase: NLX30_06790, acs (NLX30_12885), NLX30_26350, NLX30_34335, NLX30_37205.
  Acetyl adenylate <=> Acetyl-CoA. Acetyl adenylate + CoA <=> AMP + Acetyl-CoA (R00236, EC 6.2.1.1). Catalysed by acetyl-CoA synthetase: NLX30_06790, acs, NLX30_26350, NLX30_34335, NLX30_37205.
  Acetyl-CoA => Acetoacetyl-CoA. 2 Acetyl-CoA <=> CoA + Acetoacetyl-CoA (R00238, EC 2.3.1.9). Catalysed by acetyl-CoA C-acetyltransferase: NLX30_10580, NLX30_16060, NLX30_34325, NLX30_37210, NLX30_39010.
  Acetyl-CoA => (S)-Malate. (S)-Malate + CoA <=> Acetyl-CoA + H2O + Glyoxylate (R00472, EC 2.3.3.9). Catalysed by malate synthase: aceB (NLX30_11930), NLX30_23015.
  Pyruvate => Oxaloacetate. ATP + Pyruvate + HCO3- <=> ADP + Orthophosphate + Oxaloacetate (R00344, EC 6.4.1.1). Catalysed by pyruvate carboxylase: NLX30_37230.
  Pyruvate => Acetate. Pyruvate + Ubiquinone + H2O <=> Acetate + Ubiquinol + CO2 (R03145, EC 1.2.5.1). Catalysed by pyruvate dehydrogenase (quinone): poxB (NLX30_21220).
  Acetate <=> Acetyl-CoA. Succinyl-CoA + Acetate <=> Acetyl-CoA + Succinate (R10343, EC 2.8.3.18). Catalysed by succinyl-CoA:acetate CoA-transferase: NLX30_32385.
  Acetyl-CoA => Malonyl-CoA. ATP + Acetyl-CoA + HCO3- <=> ADP + Orthophosphate + Malonyl-CoA (R00742, EC 6.4.1.2). Catalysed by acetyl-CoA carboxylase, biotin carboxylase subunit: accC (NLX30_02875), NLX30_16910; acetyl-CoA carboxylase carboxyl transferase subunit alpha: NLX30_12110; acetyl-CoA carboxylase carboxyl transferase subunit beta: accD (NLX30_33445); acetyl-CoA carboxylase biotin carboxyl carrier protein: accB (NLX30_02880), NLX30_16905.
  Acetyl-CoA => alpha-Isopropylmalate. alpha-Isopropylmalate + CoA <=> Acetyl-CoA + 3-Methyl-2-oxobutanoic acid + H2O (R01213, EC 2.3.3.13). Catalysed by 2-isopropylmalate synthase: NLX30_13250, leuA (NLX30_16265), leuA (NLX30_21665).
  (R)-Lactate => Pyruvate. (R)-Lactate + 2 Ferricytochrome c <=> Pyruvate + 2 Ferrocytochrome c + 2 H+ (R00197, EC 1.1.2.4). Catalysed by D-lactate dehydrogenase (cytochrome): NLX30_03550.
  (R)-Lactate <=> Pyruvate. (R)-Lactate + NAD+ <=> Pyruvate + NADH + H+ (R00704, EC 1.1.1.28). Catalysed by D-lactate dehydrogenase: NLX30_04045.
  Phosphoenolpyruvate => Pyruvate. Nucleoside triphosphate + Pyruvate <=> NDP + Phosphoenolpyruvate (R02320, EC 2.7.1.40). Catalysed by pyruvate kinase: pyk.
  Oxaloacetate <=> Phosphoenolpyruvate. GTP + Oxaloacetate <=> GDP + Phosphoenolpyruvate + CO2 (R00431, EC 4.1.1.32). Catalysed by phosphoenolpyruvate carboxykinase (GTP): NLX30_30395.
  Oxaloacetate <=> Phosphoenolpyruvate. ITP + Oxaloacetate <=> IDP + Phosphoenolpyruvate + CO2 (R00726, EC 4.1.1.32). Catalysed by phosphoenolpyruvate carboxykinase (GTP): NLX30_30395.
  (S)-Malate <=> Fumarate. (S)-Malate <=> Fumarate + H2O (R01082, EC 4.2.1.2). Catalysed by fumarate hydratase, class I: NLX30_12900; fumarate hydratase, class II: fumC (NLX30_05550), NLX30_37885.
  (S)-Malate <=> Oxaloacetate. (S)-Malate + FAD <=> Oxaloacetate + FADH2 (R01257, EC 1.1.5.4). Catalysed by malate dehydrogenase (quinone): mqo (NLX30_21745).
  Ethanol <=> Acetaldehyde. Ethanol + NADP+ <=> Acetaldehyde + NADPH + H+ (R00746, EC 1.1.1.2). Catalysed by alcohol dehydrogenase (NADP+): NLX30_17760.
  Acetaldehyde <=> Acetyl-CoA. Acetaldehyde + CoA + NAD+ <=> Acetyl-CoA + NADH + H+ (R00228, EC 1.2.1.10). Catalysed by acetaldehyde dehydrogenase: NLX30_34975, NLX30_35030, NLX30_35140; acetaldehyde/propanal dehydrogenase: NLX30_30180.
  Acetaldehyde <=> Acetate. Acetaldehyde + NAD+ + H2O <=> Acetate + NADH + H+ (R00710, EC 1.2.1.3). Catalysed by aldehyde dehydrogenase (NAD+): NLX30_10330, NLX30_14250, NLX30_35435, NLX30_37175, NLX30_37305, NLX30_37470.
  Acetaldehyde <=> Acetate. Acetaldehyde + NADP+ + H2O <=> Acetate + NADPH + H+ (R00711, EC 1.2.1.-). Catalysed by aldehyde dehydrogenase: NLX30_00660.
  Ethanol <=> Acetaldehyde. Ethanol + NAD+ <=> Acetaldehyde + NADH + H+ (R00754, EC 1.1.1.1). Catalysed by S-(hydroxymethyl)glutathione dehydrogenase / alcohol dehydrogenase: NLX30_15210.
  (R)-S-Lactoylglutathione => (R)-Lactate. (R)-S-Lactoylglutathione + H2O <=> Glutathione + (R)-Lactate (R01736, EC 3.1.2.6). Catalysed by hydroxyacylglutathione hydrolase: NLX30_01170, gloB (NLX30_06640).
  (R)-Lactaldehyde <=> Methylglyoxal. (R)-Lactaldehyde + NAD+ <=> Methylglyoxal + NADH + H+ (R02527, EC 1.1.1.79). Catalysed by glyoxylate/hydroxypyruvate reductase: NLX30_17035.
  Methylglyoxal => Pyruvate. Methylglyoxal + NAD+ + H2O <=> Pyruvate + NADH + H+ (R00203, EC 1.2.1.22). Catalysed by lactaldehyde dehydrogenase / glycolaldehyde dehydrogenase: aldA (NLX30_21120).
  (S)-Lactaldehyde => (S)-Lactate. (S)-Lactaldehyde + NAD+ + H2O <=> (S)-Lactate + NADH + H+ (R01446, EC 1.2.1.22). Catalysed by lactaldehyde dehydrogenase / glycolaldehyde dehydrogenase: aldA.
  (R)-S-Lactoylglutathione <=> Methylglyoxal. (R)-S-Lactoylglutathione <=> Glutathione + Methylglyoxal (R02530, EC 4.4.1.5). Catalysed by lactoylglutathione lyase: gloA (NLX30_15715).

## Other genes on the map
  NLX30_09930: alpha-hydroxy acid oxidase [K29125; EC 1.1.5.15]
  NLX30_25895: alpha-hydroxy acid oxidase [K29125; EC 1.1.5.15]
  NLX30_05625: D-glycerate dehydrogenase [K00090; EC 1.1.1.79, 1.1.1.81, 1.1.1.215]
  NLX30_10195: NAD(P)-dependent oxidoreductase [K00090; EC 1.1.1.79, 1.1.1.81, 1.1.1.215]

## Modules complete in this genome
  CAM (Crassulacean acid metabolism), dark (M00168)
  Pyruvate oxidation, pyruvate => acetyl-CoA (M00307)
